Gut microbiome atlas model msp_2090: Drug metabolism - other enzymes
Organism: unclassified Prevotella (metagenomic species pangenome msp_2090)
3 reactions.
The model file names no subsystems; reactions are grouped by the subsystem or pathway that their identifiers have in BiGG, VMH, KEGG or MetaCyc, so a group may be only a fragment of its pathway.

- NH3 + Doxifluridine -> H2O + H+ + 5'-Deoxy-5-fluorocytidine in the cytosol. 5'-deoxy-5-fluorocytidine aminohydrolase (EC 3.5.4.5), no gene assigned.
- PRPP + 5-FU -> PPi + 5-Fluorouridine monophosphate in the cytosol. 5-fluorouridine monophosphate:diphosphate (EC 2.4.2.10), no gene assigned.
- H2O + NAD + 6-Thioinosine 5'-monophosphate <-> NADH + H+ + 6-Thioxanthine 5'-monophosphate in the cytosol. 6-thioinosine 5'-monophosphate:NAD+ oxidoreductase (EC 1.1.1.205), no gene assigned.